Organism: Carica papaya. PlantSEED functional roles with their genes and reactions; genes were assigned by protein similarity to curated Arabidopsis enzymes.

Glucose-1-phosphate adenylyltransferase (EC 2.7.7.27)
  genes: evm.model.supercontig_62.172, evm.model.supercontig_9.244, evm.model.supercontig_1000.1, evm.model.supercontig_57.53, evm.model.supercontig_136.75, evm.model.supercontig_147.24
  ATP + H+ + Glucose-1-phosphate <=> PPi + ADPglucose
Starch synthase, ADP-glucose transglucosylase (EC 2.4.1.21)
  genes: evm.model.supercontig_3.93, evm.TU.contig_36490.1, evm.model.supercontig_152.17, evm.model.supercontig_17.97, evm.model.supercontig_129.30, evm.model.supercontig_37.97
  ADP => ADPglucose
Phosphoglucomutase (EC 5.4.2.2)
  genes: evm.model.supercontig_2.232, evm.model.supercontig_4.193
  Glucose-1-phosphate <=> alpha-D-Glucose 6-phosphate
Glucose-6-phosphate isomerase (EC 5.3.1.9)
  genes: evm.model.supercontig_309.3, evm.model.supercontig_36.68
  beta-D-Glucose 6-phosphate <=> D-fructose-6-phosphate
  alpha-D-Glucose 6-phosphate <=> beta-D-Fructose 6-phosphate
1,4-alpha-glucan (starch) branching enzyme, GH-13-type (EC 2.4.1.18)
  genes: evm.model.supercontig_12.269, evm.model.supercontig_12.268, evm.model.supercontig_5.62, evm.model.supercontig_801.2
  1-4-alpha-D-Glucan <=> Starch

PlantSEED subsystem: Starch biosynthesis.
Class: Carbohydrates
MetaCyc pathways covered: starch biosynthesis